# RNA processing > RNA modification > adenosine deamination > TAD2-TAD3 tRNA adenosine deaminase complex > component TAD3

Organism: Lolium perenne
Source: MapMan bin assignment (PLAZA 5.0)

Genes assigned to this bin (1):
- V3.Lp_chr5_0G10022

Identifier: 16.5.1.2.2
Parent bin: RNA processing > RNA modification > adenosine deamination > TAD2-TAD3 tRNA adenosine deaminase complex
